EMBL GEMs Deinococcus apachensis DSM 19763: Amino Acid Metabolism
Organism: Deinococcus apachensis DSM 19763
5 reactions and 6 genes.
The model file names no subsystems; reactions are grouped by the subsystem or pathway that their identifiers have in BiGG, VMH, KEGG or MetaCyc, so a group may be only a fragment of its pathway.

1. L-alanine dehydrogenase, EC 1.4.1.1
   L-Alanine + H2O + NAD+ -> H+ + NADH + Ammonium + Pyruvate  (cytosol)
   Genes: WP_019588688.1

2. Carboxyspermidine dehydrogenase, EC 1.5.1.43
   L-Aspartate 4-semialdehyde + H+ + NADPH + Putrescine -> H2O + NADP+ + Carboxyspermidine  (cytosol)
   Genes: WP_026332415.1

3. Carboxynorspermidine decarboxylase, EC 4.1.1.96
   H+ + Carboxyspermidine -> CO2 + Spermidine  (cytosol)
   Genes: WP_019585033.1

4. Ornithine transacetylase, EC 2.3.1.35
   N2-Acetyl-L-ornithine + L-Glutamate <-> N-Acetyl-L-glutamate + Ornithine  (cytosol)
   Genes: WP_019584887.1 or WP_019586374.1

5. Phenylacetate-CoA ligase (hydroxyphenylacetate), EC 6.2.1.-
   ATP + CoA + 4-Hydroxyphenylacetate -> AMP + Diphosphate + 4 Hydroxyphenylacetyl CoA C29H42N7O18P3S  (cytosol)
   Genes: WP_026332354.1

Genes: WP_019588688.1, WP_019585033.1, WP_026332415.1, WP_019584887.1, WP_019586374.1, WP_026332354.1